A KEGG organism pathway
Organism: Kazachstania africana (Eukaryotes > Fungi > Ascomycetes > Saccharomycetes)
Genes are placed on KEGG's reference pathway by orthology. The organism may not use every step.

[Reactions]
- L-Tyrosine => L-Tyrosyl-tRNA(Tyr). ATP + L-Tyrosine + tRNA(Tyr) <=> AMP + Diphosphate + L-Tyrosyl-tRNA(Tyr) (R02918, EC 6.1.1.1). Catalysed by tyrosyl-tRNA synthetase: KAFR0E00740 (KAFR_0E00740), KAFR0J00660 (KAFR_0J00660).
- L-Alanine => L-Alanyl-tRNA. ATP + L-Alanine + tRNA(Ala) <=> AMP + Diphosphate + L-Alanyl-tRNA (R03038, EC 6.1.1.7). Catalysed by alanyl-tRNA synthetase: KAFR0E02390 (KAFR_0E02390).
- L-Arginine => L-Arginyl-tRNA(Arg). ATP + L-Arginine + tRNA(Arg) <=> AMP + Diphosphate + L-Arginyl-tRNA(Arg) (R03646, EC 6.1.1.19). Catalysed by arginyl-tRNA synthetase: KAFR0A05540 (KAFR_0A05540), KAFR0D04890 (KAFR_0D04890).
- L-Asparagine => L-Asparaginyl-tRNA(Asn). ATP + L-Asparagine + tRNA(Asn) <=> AMP + Diphosphate + L-Asparaginyl-tRNA(Asn) (R03648, EC 6.1.1.22). Catalysed by asparaginyl-tRNA synthetase: KAFR0A00940 (KAFR_0A00940), KAFR0F01390 (KAFR_0F01390).
- L-Asparaginyl-tRNA(Asn) => L-Aspartyl-tRNA(Asn). L-Asparaginyl-tRNA(Asn) + L-Glutamate + Orthophosphate + ADP <=> L-Aspartyl-tRNA(Asn) + L-Glutamine + ATP + H2O (R04212, EC 6.3.5.6). Catalysed by aspartyl-tRNA(Asn)/glutamyl-tRNA(Gln) amidotransferase subunit A: KAFR0I02500 (KAFR_0I02500); aspartyl-tRNA(Asn)/glutamyl-tRNA(Gln) amidotransferase subunit B: KAFR0L01820 (KAFR_0L01820).
- L-Cysteine => L-Cysteinyl-tRNA(Cys). ATP + L-Cysteine + tRNA(Cys) <=> AMP + Diphosphate + L-Cysteinyl-tRNA(Cys) (R03650, EC 6.1.1.16). Catalysed by cysteinyl-tRNA synthetase: KAFR0D03740 (KAFR_0D03740).
- L-Glutamine => Glutaminyl-tRNA. ATP + L-Glutamine + tRNA(Gln) <=> AMP + Diphosphate + Glutaminyl-tRNA (R03652, EC 6.1.1.18). Catalysed by glutaminyl-tRNA synthetase: KAFR0G02610 (KAFR_0G02610).
- Glutaminyl-tRNA => L-Glutamyl-tRNA(Gln). Glutaminyl-tRNA + L-Glutamate + Orthophosphate + ADP <=> L-Glutamyl-tRNA(Gln) + L-Glutamine + ATP + H2O (R03905, EC 6.3.5.7). Catalysed by aspartyl-tRNA(Asn)/glutamyl-tRNA(Gln) amidotransferase subunit A: KAFR0I02500; aspartyl-tRNA(Asn)/glutamyl-tRNA(Gln) amidotransferase subunit B: KAFR0L01820; glutamyl-tRNA(Gln) amidotransferase subunit F: KAFR0K01650 (KAFR_0K01650).
- Glycine => Glycyl-tRNA(Gly). ATP + Glycine + tRNA(Gly) <=> AMP + Diphosphate + Glycyl-tRNA(Gly) (R03654, EC 6.1.1.14). Catalysed by glycyl-tRNA synthetase: KAFR0D02580 (KAFR_0D02580).
- L-Histidine => L-Histidyl-tRNA(His). ATP + L-Histidine + tRNA(His) <=> AMP + Diphosphate + L-Histidyl-tRNA(His) (R03655, EC 6.1.1.21). Catalysed by histidyl-tRNA synthetase: KAFR0K02140 (KAFR_0K02140).
- L-Isoleucine => L-Isoleucyl-tRNA(Ile). ATP + L-Isoleucine + tRNA(Ile) <=> AMP + Diphosphate + L-Isoleucyl-tRNA(Ile) (R03656, EC 6.1.1.5). Catalysed by isoleucyl-tRNA synthetase: KAFR0H01480 (KAFR_0H01480), KAFR0L01790 (KAFR_0L01790).
- L-Leucine => L-Leucyl-tRNA. ATP + L-Leucine + tRNA(Leu) <=> AMP + Diphosphate + L-Leucyl-tRNA (R03657, EC 6.1.1.4). Catalysed by leucyl-tRNA synthetase: KAFR0A03880 (KAFR_0A03880), KAFR0A06050 (KAFR_0A06050).
- L-Lysine => L-Lysyl-tRNA. ATP + L-Lysine + tRNA(Lys) <=> AMP + Diphosphate + L-Lysyl-tRNA (R03658, EC 6.1.1.6). Catalysed by lysyl-tRNA synthetase, class II: KAFR0A01050 (KAFR_0A01050), KAFR0J00840 (KAFR_0J00840).
- L-Methionine => L-Methionyl-tRNA. ATP + L-Methionine + tRNA(Met) <=> AMP + Diphosphate + L-Methionyl-tRNA (R03659, EC 6.1.1.10). Catalysed by methionyl-tRNA synthetase: KAFR0B01530 (KAFR_0B01530), KAFR0K00960 (KAFR_0K00960).
- L-Methionyl-tRNA + 10-Formyltetrahydrofolate <=> Tetrahydrofolate + N-Formylmethionyl-tRNA (R03940, EC 2.1.2.9). Catalysed by methionyl-tRNA formyltransferase: KAFR0I01010 (KAFR_0I01010).
- L-Phenylalanine => L-Phenylalanyl-tRNA(Phe). ATP + L-Phenylalanine + tRNA(Phe) <=> AMP + Diphosphate + L-Phenylalanyl-tRNA(Phe) (R03660, EC 6.1.1.20). Catalysed by phenylalanyl-tRNA synthetase alpha chain: KAFR0C03400 (KAFR_0C03400), KAFR0H01070 (KAFR_0H01070); phenylalanyl-tRNA synthetase beta chain: KAFR0C03530 (KAFR_0C03530).
- L-Proline => L-Prolyl-tRNA(Pro). ATP + L-Proline + tRNA(Pro) <=> AMP + Diphosphate + L-Prolyl-tRNA(Pro) (R03661, EC 6.1.1.15). Catalysed by prolyl-tRNA synthetase: KAFR0A00930 (KAFR_0A00930), KAFR0H02770 (KAFR_0H02770).
- L-Serine => L-Seryl-tRNA(Ser). ATP + L-Serine + tRNA(Ser) <=> AMP + Diphosphate + L-Seryl-tRNA(Ser) (R03662, EC 6.1.1.11). Catalysed by seryl-tRNA synthetase: KAFR0C05760 (KAFR_0C05760), KAFR0E01170 (KAFR_0E01170).
- L-Threonine => L-Threonyl-tRNA(Thr). ATP + L-Threonine + tRNA(Thr) <=> AMP + Diphosphate + L-Threonyl-tRNA(Thr) (R03663, EC 6.1.1.3). Catalysed by threonyl-tRNA synthetase: KAFR0B01230 (KAFR_0B01230), KAFR0I00550 (KAFR_0I00550).
- L-Tryptophan => L-Tryptophanyl-tRNA(Trp). ATP + L-Tryptophan + tRNA(Trp) <=> AMP + Diphosphate + L-Tryptophanyl-tRNA(Trp) (R03664, EC 6.1.1.2). Catalysed by tryptophanyl-tRNA synthetase: KAFR0C01410 (KAFR_0C01410), KAFR0H00540 (KAFR_0H00540).
- L-Valine => L-Valyl-tRNA(Val). ATP + L-Valine + tRNA(Val) <=> AMP + Diphosphate + L-Valyl-tRNA(Val) (R03665, EC 6.1.1.9). Catalysed by valyl-tRNA synthetase: KAFR0A05500 (KAFR_0A05500), KAFR0K01560 (KAFR_0K01560).
- L-Aspartate => L-Aspartyl-tRNA(Asp). tRNA(Asp) + L-Aspartate + ATP <=> L-Aspartyl-tRNA(Asp) + Diphosphate + AMP (R05577, EC 6.1.1.12). Catalysed by aspartyl-tRNA synthetase: KAFR0E00690 (KAFR_0E00690); aspartyl-tRNA synthetase: KAFR0F03010 (KAFR_0F03010).
- L-Glutamate => L-Glutamyl-tRNA(Glu). tRNA(Glu) + L-Glutamate + ATP <=> L-Glutamyl-tRNA(Glu) + Diphosphate + AMP (R05578, EC 6.1.1.17). Catalysed by glutamyl-tRNA synthetase: KAFR0D01320 (KAFR_0D01320), KAFR0J02890 (KAFR_0J02890).
- L-Serine => L-Seryl-tRNA(Sec). ATP + L-Serine + tRNA(Sec) <=> AMP + Diphosphate + L-Seryl-tRNA(Sec) (R08218, EC 6.1.1.11). Catalysed by seryl-tRNA synthetase: KAFR0C05760, KAFR0E01170.

[Other genes on the map]
- KAFR0Atrna1A (KAFR_0Atrna1A): tRNA-Ala [K14218]
- KAFR0Atrna2A (KAFR_0Atrna2A): tRNA-Ala [K14218]
- KAFR0Btrna5A (KAFR_0Btrna5A): tRNA-Ala [K14218]
- KAFR0Btrna6A (KAFR_0Btrna6A): tRNA-Ala [K14218]
- KAFR0Ctrna11A (KAFR_0Ctrna11A): tRNA-Ala [K14218]
- KAFR0Ctrna12A (KAFR_0Ctrna12A): tRNA-Ala [K14218]
- KAFR0Dtrna3A (KAFR_0Dtrna3A): tRNA-Ala [K14218]
- KAFR0Ftrna13A (KAFR_0Ftrna13A): tRNA-Ala [K14218]
- KAFR0Ftrna14A (KAFR_0Ftrna14A): tRNA-Ala [K14218]
- KAFR0Ftrna15A (KAFR_0Ftrna15A): tRNA-Ala [K14218]
- KAFR0Gtrna16A (KAFR_0Gtrna16A): tRNA-Ala [K14218]
- KAFR0Gtrna17A (KAFR_0Gtrna17A): tRNA-Ala [K14218]
- KAFR0Htrna10A (KAFR_0Htrna10A): tRNA-Ala [K14218]
- KAFR0Htrna8A (KAFR_0Htrna8A): tRNA-Ala [K14218]
- KAFR0Htrna9A (KAFR_0Htrna9A): tRNA-Ala [K14218]
- KAFR0Jtrna7A (KAFR_0Jtrna7A): tRNA-Ala [K14218]
- KAFR0Ltrna4A (KAFR_0Ltrna4A): tRNA-Ala [K14218]
- KAFR0Atrna1R (KAFR_0Atrna1R): tRNA-Arg [K14219]
- KAFR0Atrna2R (KAFR_0Atrna2R): tRNA-Arg [K14219]
- KAFR0Btrna10R (KAFR_0Btrna10R): tRNA-Arg [K14219]
- KAFR0Btrna8R (KAFR_0Btrna8R): tRNA-Arg [K14219]
- KAFR0Btrna9R (KAFR_0Btrna9R): tRNA-Arg [K14219]
- KAFR0Ctrna14R (KAFR_0Ctrna14R): tRNA-Arg [K14219]
- KAFR0Dtrna3R (KAFR_0Dtrna3R): tRNA-Arg [K14219]
- KAFR0Dtrna4R (KAFR_0Dtrna4R): tRNA-Arg [K14219]
- KAFR0Etrna5R (KAFR_0Etrna5R): tRNA-Arg [K14219]
- KAFR0Etrna6R (KAFR_0Etrna6R): tRNA-Arg [K14219]
- KAFR0Etrna7R (KAFR_0Etrna7R): tRNA-Arg [K14219]
- KAFR0Ftrna15R (KAFR_0Ftrna15R): tRNA-Arg [K14219]
- KAFR0Ftrna16R (KAFR_0Ftrna16R): tRNA-Arg [K14219]
- KAFR0Gtrna17R (KAFR_0Gtrna17R): tRNA-Arg [K14219]
- KAFR0Htrna11R (KAFR_0Htrna11R): tRNA-Arg [K14219]
- KAFR0Htrna12R (KAFR_0Htrna12R): tRNA-Arg [K14219]
- KAFR0Ktrna13R (KAFR_0Ktrna13R): tRNA-Arg [K14219]
- KAFR0Atrna1N (KAFR_0Atrna1N): tRNA-Asn [K14220]
- KAFR0Btrna5N (KAFR_0Btrna5N): tRNA-Asn [K14220]
- KAFR0Btrna6N (KAFR_0Btrna6N): tRNA-Asn [K14220]
- KAFR0Ctrna10N (KAFR_0Ctrna10N): tRNA-Asn [K14220]
- KAFR0Ctrna9N (KAFR_0Ctrna9N): tRNA-Asn [K14220]
- KAFR0Dtrna2N (KAFR_0Dtrna2N): tRNA-Asn [K14220]
- KAFR0Htrna8N (KAFR_0Htrna8N): tRNA-Asn [K14220]
- KAFR0Itrna3N (KAFR_0Itrna3N): tRNA-Asn [K14220]
- KAFR0Itrna4N (KAFR_0Itrna4N): tRNA-Asn [K14220]
- KAFR0Jtrna7N (KAFR_0Jtrna7N): tRNA-Asn [K14220]
- KAFR0Btrna6D (KAFR_0Btrna6D): tRNA-Asp [K14221]
- KAFR0Btrna7D (KAFR_0Btrna7D): tRNA-Asp [K14221]
- KAFR0Ctrna10D (KAFR_0Ctrna10D): tRNA-Asp [K14221]
- KAFR0Dtrna1D (KAFR_0Dtrna1D): tRNA-Asp [K14221]
- KAFR0Etrna2D (KAFR_0Etrna2D): tRNA-Asp [K14221]
- KAFR0Etrna3D (KAFR_0Etrna3D): tRNA-Asp [K14221]
- KAFR0Etrna4D (KAFR_0Etrna4D): tRNA-Asp [K14221]
- KAFR0Ftrna11D (KAFR_0Ftrna11D): tRNA-Asp [K14221]
- KAFR0Gtrna12D (KAFR_0Gtrna12D): tRNA-Asp [K14221]
- KAFR0Gtrna13D (KAFR_0Gtrna13D): tRNA-Asp [K14221]
- KAFR0Htrna9D (KAFR_0Htrna9D): tRNA-Asp [K14221]
- KAFR0Jtrna8D (KAFR_0Jtrna8D): tRNA-Asp [K14221]
- KAFR0Ltrna5D (KAFR_0Ltrna5D): tRNA-Asp [K14221]
- KAFR0Atrna1C (KAFR_0Atrna1C): tRNA-Cys [K14222]
- KAFR0Atrna2C (KAFR_0Atrna2C): tRNA-Cys [K14222]
- KAFR0Atrna3C (KAFR_0Atrna3C): tRNA-Cys [K14222]
- KAFR0Ctrna5C (KAFR_0Ctrna5C): tRNA-Cys [K14222]
- KAFR0Etrna4C (KAFR_0Etrna4C): tRNA-Cys [K14222]
- KAFR0Atrna1Q (KAFR_0Atrna1Q): tRNA-Gln [K14223]
- KAFR0Atrna2Q (KAFR_0Atrna2Q): tRNA-Gln [K14223]
- KAFR0Atrna3Q (KAFR_0Atrna3Q): tRNA-Gln [K14223]
- KAFR0Btrna6Q (KAFR_0Btrna6Q): tRNA-Gln [K14223]
- KAFR0Ctrna9Q (KAFR_0Ctrna9Q): tRNA-Gln [K14223]
- KAFR0Gtrna10Q (KAFR_0Gtrna10Q): tRNA-Gln [K14223]
- KAFR0Htrna7Q (KAFR_0Htrna7Q): tRNA-Gln [K14223]
- KAFR0Htrna8Q (KAFR_0Htrna8Q): tRNA-Gln [K14223]
- KAFR0Itrna4Q (KAFR_0Itrna4Q): tRNA-Gln [K14223]
- KAFR0Ltrna5Q (KAFR_0Ltrna5Q): tRNA-Gln [K14223]
- KAFR0Atrna1E (KAFR_0Atrna1E): tRNA-Glu [K14224]
- KAFR0Atrna2E (KAFR_0Atrna2E): tRNA-Glu [K14224]
- KAFR0Atrna3E (KAFR_0Atrna3E): tRNA-Glu [K14224]
- KAFR0Atrna4E (KAFR_0Atrna4E): tRNA-Glu [K14224]
- KAFR0Atrna5E (KAFR_0Atrna5E): tRNA-Glu [K14224]
- KAFR0Btrna10E (KAFR_0Btrna10E): tRNA-Glu [K14224]
- KAFR0Btrna8E (KAFR_0Btrna8E): tRNA-Glu [K14224]
- KAFR0Btrna9E (KAFR_0Btrna9E): tRNA-Glu [K14224]
- KAFR0Ctrna12E (KAFR_0Ctrna12E): tRNA-Glu [K14224]
- KAFR0Ctrna13E (KAFR_0Ctrna13E): tRNA-Glu [K14224]
- KAFR0Dtrna6E (KAFR_0Dtrna6E): tRNA-Glu [K14224]
- KAFR0Etrna7E (KAFR_0Etrna7E): tRNA-Glu [K14224]
- KAFR0Ftrna14E (KAFR_0Ftrna14E): tRNA-Glu [K14224]
- KAFR0Ftrna15E (KAFR_0Ftrna15E): tRNA-Glu [K14224]
- KAFR0Gtrna16E (KAFR_0Gtrna16E): tRNA-Glu [K14224]
- KAFR0Gtrna17E (KAFR_0Gtrna17E): tRNA-Glu [K14224]
- KAFR0Htrna11E (KAFR_0Htrna11E): tRNA-Glu [K14224]
- KAFR0Atrna1G (KAFR_0Atrna1G): tRNA-Gly [K14225]
- KAFR0Atrna2G (KAFR_0Atrna2G): tRNA-Gly [K14225]
- KAFR0Atrna3G (KAFR_0Atrna3G): tRNA-Gly [K14225]
- KAFR0Atrna4G (KAFR_0Atrna4G): tRNA-Gly [K14225]
- KAFR0Btrna10G (KAFR_0Btrna10G): tRNA-Gly [K14225]
- KAFR0Btrna11G (KAFR_0Btrna11G): tRNA-Gly [K14225]
- KAFR0Btrna12G (KAFR_0Btrna12G): tRNA-Gly [K14225]
- KAFR0Btrna13G (KAFR_0Btrna13G): tRNA-Gly [K14225]
- KAFR0Ctrna18G (KAFR_0Ctrna18G): tRNA-Gly [K14225]
- KAFR0Ctrna19G (KAFR_0Ctrna19G): tRNA-Gly [K14225]
- KAFR0Ctrna20G (KAFR_0Ctrna20G): tRNA-Gly [K14225]
- KAFR0Ctrna21G (KAFR_0Ctrna21G): tRNA-Gly [K14225]
- KAFR0Ctrna22G (KAFR_0Ctrna22G): tRNA-Gly [K14225]
- KAFR0Dtrna5G (KAFR_0Dtrna5G): tRNA-Gly [K14225]
- KAFR0Etrna6G (KAFR_0Etrna6G): tRNA-Gly [K14225]
- KAFR0Etrna7G (KAFR_0Etrna7G): tRNA-Gly [K14225]
- KAFR0Etrna8G (KAFR_0Etrna8G): tRNA-Gly [K14225]
- KAFR0Htrna14G (KAFR_0Htrna14G): tRNA-Gly [K14225]
- KAFR0Htrna15G (KAFR_0Htrna15G): tRNA-Gly [K14225]
- KAFR0Itrna9G (KAFR_0Itrna9G): tRNA-Gly [K14225]
- KAFR0Ktrna16G (KAFR_0Ktrna16G): tRNA-Gly [K14225]
- KAFR0Ktrna17G (KAFR_0Ktrna17G): tRNA-Gly [K14225]
- KAFR0Atrna1H (KAFR_0Atrna1H): tRNA-His [K14226]
- KAFR0Btrna2H (KAFR_0Btrna2H): tRNA-His [K14226]
- KAFR0Btrna3H (KAFR_0Btrna3H): tRNA-His [K14226]
- KAFR0Ctrna4H (KAFR_0Ctrna4H): tRNA-His [K14226]
- KAFR0Ftrna5H (KAFR_0Ftrna5H): tRNA-His [K14226]
- KAFR0Ftrna6H (KAFR_0Ftrna6H): tRNA-His [K14226]
- KAFR0Btrna3I (KAFR_0Btrna3I): tRNA-Ile [K14227]
- KAFR0Btrna4I (KAFR_0Btrna4I): tRNA-Ile [K14227]
- KAFR0Btrna5I (KAFR_0Btrna5I): tRNA-Ile [K14227]
- KAFR0Btrna6I (KAFR_0Btrna6I): tRNA-Ile [K14227]
- KAFR0Btrna7I (KAFR_0Btrna7I): tRNA-Ile [K14227]
- KAFR0Btrna8I (KAFR_0Btrna8I): tRNA-Ile [K14227]
- KAFR0Ctrna13I (KAFR_0Ctrna13I): tRNA-Ile [K14227]
- KAFR0Ctrna14I (KAFR_0Ctrna14I): tRNA-Ile [K14227]
- KAFR0Ftrna15I (KAFR_0Ftrna15I): tRNA-Ile [K14227]
- KAFR0Htrna10I (KAFR_0Htrna10I): tRNA-Ile [K14227]
- KAFR0Htrna11I (KAFR_0Htrna11I): tRNA-Ile [K14227]
- KAFR0Htrna12I (KAFR_0Htrna12I): tRNA-Ile [K14227]
- KAFR0Itrna1I (KAFR_0Itrna1I): tRNA-Ile [K14227]
- KAFR0Jtrna9I (KAFR_0Jtrna9I): tRNA-Ile [K14227]
- KAFR0Ltrna2I (KAFR_0Ltrna2I): tRNA-Ile [K14227]
- KAFR0Atrna1L (KAFR_0Atrna1L): tRNA-Leu [K14228]
- KAFR0Atrna2L (KAFR_0Atrna2L): tRNA-Leu [K14228]
- KAFR0Atrna3L (KAFR_0Atrna3L): tRNA-Leu [K14228]
- KAFR0Atrna4L (KAFR_0Atrna4L): tRNA-Leu [K14228]
- KAFR0Ctrna13L (KAFR_0Ctrna13L): tRNA-Leu [K14228]
- KAFR0Ctrna14L (KAFR_0Ctrna14L): tRNA-Leu [K14228]
- KAFR0Ctrna15L (KAFR_0Ctrna15L): tRNA-Leu [K14228]
- KAFR0Dtrna5L (KAFR_0Dtrna5L): tRNA-Leu [K14228]
- KAFR0Dtrna6L (KAFR_0Dtrna6L): tRNA-Leu [K14228]
- KAFR0Dtrna7L (KAFR_0Dtrna7L): tRNA-Leu [K14228]
- KAFR0Ftrna16L (KAFR_0Ftrna16L): tRNA-Leu [K14228]
- KAFR0Ftrna17L (KAFR_0Ftrna17L): tRNA-Leu [K14228]
- KAFR0Ftrna18L (KAFR_0Ftrna18L): tRNA-Leu [K14228]
- KAFR0Gtrna19L (KAFR_0Gtrna19L): tRNA-Leu [K14228]
- KAFR0Gtrna20L (KAFR_0Gtrna20L): tRNA-Leu [K14228]
- KAFR0Htrna10L (KAFR_0Htrna10L): tRNA-Leu [K14228]
- KAFR0Itrna8L (KAFR_0Itrna8L): tRNA-Leu [K14228]
- KAFR0Jtrna9L (KAFR_0Jtrna9L): tRNA-Leu [K14228]
- KAFR0Ktrna11L (KAFR_0Ktrna11L): tRNA-Leu [K14228]
- KAFR0Ktrna12L (KAFR_0Ktrna12L): tRNA-Leu [K14228]
- KAFR0Atrna1K (KAFR_0Atrna1K): tRNA-Lys [K14229]
- KAFR0Atrna2K (KAFR_0Atrna2K): tRNA-Lys [K14229]
- KAFR0Atrna3K (KAFR_0Atrna3K): tRNA-Lys [K14229]
- KAFR0Atrna4K (KAFR_0Atrna4K): tRNA-Lys [K14229]
- KAFR0Btrna8K (KAFR_0Btrna8K): tRNA-Lys [K14229]
- KAFR0Ctrna14K (KAFR_0Ctrna14K): tRNA-Lys [K14229]
- KAFR0Ctrna15K (KAFR_0Ctrna15K): tRNA-Lys [K14229]
- KAFR0Ctrna16K (KAFR_0Ctrna16K): tRNA-Lys [K14229]
- KAFR0Dtrna5K (KAFR_0Dtrna5K): tRNA-Lys [K14229]
- KAFR0Dtrna6K (KAFR_0Dtrna6K): tRNA-Lys [K14229]
- KAFR0Ftrna17K (KAFR_0Ftrna17K): tRNA-Lys [K14229]
- KAFR0Ftrna18K (KAFR_0Ftrna18K): tRNA-Lys [K14229]
- KAFR0Gtrna19K (KAFR_0Gtrna19K): tRNA-Lys [K14229]
- KAFR0Gtrna20K (KAFR_0Gtrna20K): tRNA-Lys [K14229]
- KAFR0Htrna9K (KAFR_0Htrna9K): tRNA-Lys [K14229]
- KAFR0Itrna7K (KAFR_0Itrna7K): tRNA-Lys [K14229]
- KAFR0Ktrna10K (KAFR_0Ktrna10K): tRNA-Lys [K14229]
- KAFR0Ktrna11K (KAFR_0Ktrna11K): tRNA-Lys [K14229]
- KAFR0Ktrna12K (KAFR_0Ktrna12K): tRNA-Lys [K14229]
- KAFR0Ktrna13K (KAFR_0Ktrna13K): tRNA-Lys [K14229]
- KAFR0Btrna4M (KAFR_0Btrna4M): tRNA-Met [K14230]
- KAFR0Ctrna7M (KAFR_0Ctrna7M): tRNA-Met [K14230]
- KAFR0Dtrna1M (KAFR_0Dtrna1M): tRNA-Met [K14230]
- KAFR0Etrna2M (KAFR_0Etrna2M): tRNA-Met [K14230]
- KAFR0Etrna3M (KAFR_0Etrna3M): tRNA-Met [K14230]
- KAFR0Ftrna8M (KAFR_0Ftrna8M): tRNA-Met [K14230]
- KAFR0Gtrna9M (KAFR_0Gtrna9M): tRNA-Met [K14230]
- KAFR0Htrna6M (KAFR_0Htrna6M): tRNA-Met [K14230]
- KAFR0Jtrna5M (KAFR_0Jtrna5M): tRNA-Met [K14230]
- KAFR0Atrna1F (KAFR_0Atrna1F): tRNA-Phe [K14231]
- KAFR0Btrna3F (KAFR_0Btrna3F): tRNA-Phe [K14231]
- KAFR0Btrna4F (KAFR_0Btrna4F): tRNA-Phe [K14231]
- KAFR0Ftrna9F (KAFR_0Ftrna9F): tRNA-Phe [K14231]
- KAFR0Itrna2F (KAFR_0Itrna2F): tRNA-Phe [K14231]
- KAFR0Jtrna5F (KAFR_0Jtrna5F): tRNA-Phe [K14231]
- KAFR0Jtrna6F (KAFR_0Jtrna6F): tRNA-Phe [K14231]
- KAFR0Ktrna7F (KAFR_0Ktrna7F): tRNA-Phe [K14231]
- KAFR0Ktrna8F (KAFR_0Ktrna8F): tRNA-Phe [K14231]
- KAFR0Atrna1P (KAFR_0Atrna1P): tRNA-Pro [K14232]
- KAFR0Btrna8P (KAFR_0Btrna8P): tRNA-Pro [K14232]
- KAFR0Ctrna10P (KAFR_0Ctrna10P): tRNA-Pro [K14232]
- KAFR0Dtrna2P (KAFR_0Dtrna2P): tRNA-Pro [K14232]
- KAFR0Dtrna3P (KAFR_0Dtrna3P): tRNA-Pro [K14232]
- KAFR0Etrna4P (KAFR_0Etrna4P): tRNA-Pro [K14232]
- KAFR0Ftrna11P (KAFR_0Ftrna11P): tRNA-Pro [K14232]
- KAFR0Htrna9P (KAFR_0Htrna9P): tRNA-Pro [K14232]
- KAFR0Itrna5P (KAFR_0Itrna5P): tRNA-Pro [K14232]
- KAFR0Itrna6P (KAFR_0Itrna6P): tRNA-Pro [K14232]
- KAFR0Itrna7P (KAFR_0Itrna7P): tRNA-Pro [K14232]
- KAFR0Atrna1S (KAFR_0Atrna1S): tRNA-Ser [K14233]
- KAFR0Atrna2S (KAFR_0Atrna2S): tRNA-Ser [K14233]
- KAFR0Atrna3S (KAFR_0Atrna3S): tRNA-Ser [K14233]
- KAFR0Atrna4S (KAFR_0Atrna4S): tRNA-Ser [K14233]
- KAFR0Btrna9S (KAFR_0Btrna9S): tRNA-Ser [K14233]
- KAFR0Ctrna13S (KAFR_0Ctrna13S): tRNA-Ser [K14233]
- KAFR0Ctrna14S (KAFR_0Ctrna14S): tRNA-Ser [K14233]
- KAFR0Ctrna15S (KAFR_0Ctrna15S): tRNA-Ser [K14233]
- KAFR0Dtrna5S (KAFR_0Dtrna5S): tRNA-Ser [K14233]
- KAFR0Dtrna6S (KAFR_0Dtrna6S): tRNA-Ser [K14233]
- KAFR0Etrna7S (KAFR_0Etrna7S): tRNA-Ser [K14233]
- KAFR0Ftrna16S (KAFR_0Ftrna16S): tRNA-Ser [K14233]
- KAFR0Ftrna17S (KAFR_0Ftrna17S): tRNA-Ser [K14233]
- KAFR0Ftrna18S (KAFR_0Ftrna18S): tRNA-Ser [K14233]
- KAFR0Ftrna19S (KAFR_0Ftrna19S): tRNA-Ser [K14233]
- KAFR0Ftrna20S (KAFR_0Ftrna20S): tRNA-Ser [K14233]
- KAFR0Htrna12S (KAFR_0Htrna12S): tRNA-Ser [K14233]
- KAFR0Jtrna10S (KAFR_0Jtrna10S): tRNA-Ser [K14233]
- KAFR0Jtrna11S (KAFR_0Jtrna11S): tRNA-Ser [K14233]
- KAFR0Ltrna8S (KAFR_0Ltrna8S): tRNA-Ser [K14233]
- KAFR0Atrna1T (KAFR_0Atrna1T): tRNA-Thr [K14234]
- KAFR0Atrna2T (KAFR_0Atrna2T): tRNA-Thr [K14234]
- KAFR0Atrna3T (KAFR_0Atrna3T): tRNA-Thr [K14234]
- KAFR0Atrna4T (KAFR_0Atrna4T): tRNA-Thr [K14234]
- KAFR0Btrna6T (KAFR_0Btrna6T): tRNA-Thr [K14234]
- KAFR0Ctrna12T (KAFR_0Ctrna12T): tRNA-Thr [K14234]
- KAFR0Ctrna13T (KAFR_0Ctrna13T): tRNA-Thr [K14234]
- KAFR0Dtrna5T (KAFR_0Dtrna5T): tRNA-Thr [K14234]
- KAFR0Gtrna14T (KAFR_0Gtrna14T): tRNA-Thr [K14234]
- KAFR0Gtrna15T (KAFR_0Gtrna15T): tRNA-Thr [K14234]
- KAFR0Htrna8T (KAFR_0Htrna8T): tRNA-Thr [K14234]
- KAFR0Jtrna7T (KAFR_0Jtrna7T): tRNA-Thr [K14234]
- KAFR0Ktrna10T (KAFR_0Ktrna10T): tRNA-Thr [K14234]
- KAFR0Ktrna11T (KAFR_0Ktrna11T): tRNA-Thr [K14234]
- KAFR0Ktrna9T (KAFR_0Ktrna9T): tRNA-Thr [K14234]
- KAFR0Atrna1W (KAFR_0Atrna1W): tRNA-Trp [K14235]
- KAFR0Ctrna5W (KAFR_0Ctrna5W): tRNA-Trp [K14235]
- KAFR0Etrna2W (KAFR_0Etrna2W): tRNA-Trp [K14235]
- KAFR0Gtrna6W (KAFR_0Gtrna6W): tRNA-Trp [K14235]
- KAFR0Ktrna4W (KAFR_0Ktrna4W): tRNA-Trp [K14235]
- KAFR0Ltrna3W (KAFR_0Ltrna3W): tRNA-Trp [K14235]
- KAFR0Atrna1Y (KAFR_0Atrna1Y): tRNA-Tyr [K14236]
- KAFR0Ctrna7Y (KAFR_0Ctrna7Y): tRNA-Tyr [K14236]
- KAFR0Ctrna8Y (KAFR_0Ctrna8Y): tRNA-Tyr [K14236]
- KAFR0Ctrna9Y (KAFR_0Ctrna9Y): tRNA-Tyr [K14236]
- KAFR0Dtrna2Y (KAFR_0Dtrna2Y): tRNA-Tyr [K14236]
- KAFR0Etrna3Y (KAFR_0Etrna3Y): tRNA-Tyr [K14236]
- KAFR0Etrna4Y (KAFR_0Etrna4Y): tRNA-Tyr [K14236]
- KAFR0Itrna5Y (KAFR_0Itrna5Y): tRNA-Tyr [K14236]
- KAFR0Ltrna6Y (KAFR_0Ltrna6Y): tRNA-Tyr [K14236]
- KAFR0Atrna1V (KAFR_0Atrna1V): tRNA-Val [K14237]
- KAFR0Atrna2V (KAFR_0Atrna2V): tRNA-Val [K14237]
- KAFR0Btrna5V (KAFR_0Btrna5V): tRNA-Val [K14237]
- KAFR0Btrna6V (KAFR_0Btrna6V): tRNA-Val [K14237]
- KAFR0Btrna7V (KAFR_0Btrna7V): tRNA-Val [K14237]
- KAFR0Btrna8V (KAFR_0Btrna8V): tRNA-Val [K14237]
- KAFR0Btrna9V (KAFR_0Btrna9V): tRNA-Val [K14237]
- KAFR0Ctrna14V (KAFR_0Ctrna14V): tRNA-Val [K14237]
- KAFR0Ctrna15V (KAFR_0Ctrna15V): tRNA-Val [K14237]
- KAFR0Ctrna16V (KAFR_0Ctrna16V): tRNA-Val [K14237]
- KAFR0Etrna3V (KAFR_0Etrna3V): tRNA-Val [K14237]
- KAFR0Itrna4V (KAFR_0Itrna4V): tRNA-Val [K14237]
- KAFR0Ktrna10V (KAFR_0Ktrna10V): tRNA-Val [K14237]
- KAFR0Ktrna11V (KAFR_0Ktrna11V): tRNA-Val [K14237]
- KAFR0Ktrna12V (KAFR_0Ktrna12V): tRNA-Val [K14237]
- KAFR0Ktrna13V (KAFR_0Ktrna13V): tRNA-Val [K14237]

This pathway is Aminoacyl-tRNA biosynthesis - Kazachstania africana.
KEGG pathway kaf00970
Class: Genetic Information Processing > Translation
